One subsystem of EMBL GEMs Kutzneria albida DSM 43870, a genome-scale metabolic model of Kutzneria albida DSM 43870: 4 reactions and 5 genes.
The model file names no subsystems; reactions are grouped by the subsystem or pathway that their identifiers have in BiGG, VMH, KEGG or MetaCyc, so a group may be only a fragment of its pathway.

- 2-Oxoglutarate + CoA + H+ + Oxidized ferredoxin → CO2 + Succinyl-CoA + Reduced ferredoxin in the cytosol. 2-oxoglutarate synthase (rev) (EC 1.2.7.3), no gene assigned.
- ATP + Bicarbonate + Pyruvate → ADP + H+ + Oxaloacetate + Phosphate in the cytosol. Pyruvate carboxylase (EC 6.4.1.1), encoded by WP_025360064.1 or WP_025360562.1 or WP_025361043.1.
- NAD+ + Dihydrolipoamide → H+ + NADH + Lipoamide in the cytosol. Pyruvate dehydrogenase (dihydrolipoamide dehydrogenase) reversible (EC 1.8.1.4), encoded by WP_025355396.1 and WP_025361154.1.
- 2-Oxoglutarate + H+ + Lipoamide ⇌ CO2 + S Succinyldihydrolipoamide in the cytosol. Oxoglutarate dehydrogenase (lipoamide) (EC 1.2.4.2), no gene assigned.

Subsystem: TCA cycle